MapMan bin: Coenzyme metabolism > coenzyme A biosynthesis > pantothenate biosynthesis
Species: Cucumis sativus L.
Database: MapMan bin assignment (PLAZA 5.0)
Identifier: 7.4.1
Parent bin: Coenzyme metabolism > coenzyme A biosynthesis
Child terms with annotated genes: Coenzyme metabolism > coenzyme A biosynthesis > pantothenate biosynthesis > ketopantoate hydroxymethyltransferase (1); Coenzyme metabolism > coenzyme A biosynthesis > pantothenate biosynthesis > pantoate:beta-alanine ligase (2)

Coenzyme metabolism > coenzyme A biosynthesis > pantothenate biosynthesis > ketopantoate hydroxymethyltransferase (1):
- CsaV3_7G025860

Coenzyme metabolism > coenzyme A biosynthesis > pantothenate biosynthesis > pantoate:beta-alanine ligase (2):
CsaV3_6G036910, CsaV3_3G028840
